Lipoprotein biosynthesis (diacylglyceryl transfer) in Paenibacillus pasadenensis

Class: Protein modification. Proteins placed by automatic annotation (unreviewed entries).

Member: phosphatidylglycerol--prolipoprotein diacylglyceryl transferase (EC 2.5.1.145). Genes: lgt (B8V81_2191, A0A2N5N0A2)
  L-cysteinyl-[prolipoprotein] + a 1,2-diacyl-sn-glycero-3-phospho-(1'-sn-glycerol) = an S-1,2-diacyl-sn-glyceryl-L-cysteinyl-[prolipoprotein] + sn-glycerol 1-phosphate + H(+) [RHEA:56712]
